# Phytohormone action > gibberellin > perception and signal transduction > signal transducer (DELLA)

Organism: Spirodela polyrhiza
Source: MapMan bin assignment (MapMan store resource 545)

Genes assigned to this bin (2):
- spipo15g0027800
- spipo0g0167100

Identifier: 11.6.2.2
Parent bin: Phytohormone action > gibberellin > perception and signal transduction
